Organism: Eucalyptus grandis
Source: MapMan bin assignment (PLAZA 5.0)

Genes assigned to this bin (5):
LOC104415160, LOC104426591, LOC104442244, LOC104443726, LOC104444367

MapMan bin: Protein modification > phosphorylation > TKL protein kinase superfamily > protein kinase (LRR-IV)
Identifier: 18.4.1.4
Parent bin: Protein modification > phosphorylation > TKL protein kinase superfamily
